Urate degradation in Monilinia fructicola

Class: Purine metabolism. Proteins placed by automatic annotation (unreviewed entries).

Sub-pathway: (S)-allantoin from urate
Step 1 of 3: factor independent urate hydroxylase (EC 1.7.3.3). Genes: EYC84_003551 (A0A5M9JU11)
  urate + O2 + H2O = 5-hydroxyisourate + H2O2 [RHEA:21368]
